# Other glycan degradation - Actinobacillus lignieresii
KEGG pathway alig00511
Organism: Actinobacillus lignieresii (Prokaryotes > Bacteria > other Gammaproteobacteria > Actinobacillus)
Genes are placed on KEGG's reference pathway by orthology. The organism may not use every step.
Class: Metabolism > Glycan biosynthesis and metabolism

## Genes
* lacZ (NCTC10568_00307): beta-galactosidase/beta-glucuronidase [K01190; EC 3.2.1.23]
* dspB (NCTC10568_01369): N-acetyl-beta-hexosaminidase [K12373; EC 3.2.1.52]
